MapMan bin: Amino acid metabolism > biosynthesis > serine family > cysteine
Species: Populus trichocarpa
Database: MapMan bin assignment (PLAZA 5.0)
Identifier: 4.1.4.2
Parent bin: Amino acid metabolism > biosynthesis > serine family
Child terms with annotated genes: Amino acid metabolism > biosynthesis > serine family > cysteine > serine O-acetyltransferase (SAT) (5); Amino acid metabolism > biosynthesis > serine family > cysteine > O-acetylserine sulfydrylase (OASS) (5)

Amino acid metabolism > biosynthesis > serine family > cysteine > serine O-acetyltransferase (SAT) (5):
- LOC18104424 (serine acetyltransferase 5)
- LOC18105896 (serine acetyltransferase 5)
- LOC7472297 (serine acetyltransferase 2)
- LOC7480451 (serine acetyltransferase 2)
- LOC7485103 (serine acetyltransferase 1, chloroplastic)

Amino acid metabolism > biosynthesis > serine family > cysteine > O-acetylserine sulfydrylase (OASS) (5):
- LOC18098924 (cysteine synthase)
- LOC18098926 (cysteine synthase)
- LOC18104598 (cysteine synthase, chloroplastic/chromoplastic)
- LOC18110977 (cysteine synthase)
- LOC7473407 (cysteine synthase)
